Organism: Asparagus officinalis
Source: MapMan bin assignment (PLAZA 5.0)

Enzyme MurC (2):
evm.TU.AsparagusV1_01.1626.V1.1, evm.TU.AsparagusV1_02.1752.V1.1

Enzyme MurD (1):
evm.TU.AsparagusV1_05.3001.V1.1

Enzyme MurE (4):
evm.TU.AsparagusV1_07.2213.V1.1, evm.TU.AsparagusV1_07.2214.V1.1, evm.TU.AsparagusV1_Unassigned.218.V1.1, evm.TU.AsparagusV1_Unassigned.219.V1.1

D-alanine:D-alanine ligase (1):
evm.TU.AsparagusV1_07.708.V1.1

MapMan bin: Cell cycle organisation > organelle division > plastid division > peptidoglycan system > UDP-N-acetylmuramic acid pentapeptide formation
Identifier: 13.6.1.8.2
Parent bin: Cell cycle organisation > organelle division > plastid division > peptidoglycan system
Child terms with annotated genes: Cell cycle organisation > organelle division > plastid division > peptidoglycan system > UDP-N-acetylmuramic acid pentapeptide formation > enzyme MurC (2); Cell cycle organisation > organelle division > plastid division > peptidoglycan system > UDP-N-acetylmuramic acid pentapeptide formation > enzyme MurD (1); Cell cycle organisation > organelle division > plastid division > peptidoglycan system > UDP-N-acetylmuramic acid pentapeptide formation > enzyme MurE (4); Cell cycle organisation > organelle division > plastid division > peptidoglycan system > UDP-N-acetylmuramic acid pentapeptide formation > D-alanine:D-alanine ligase (DDL) (1)
